A KEGG organism pathway
Organism: Oleiphilus messinensis (Prokaryotes > Bacteria > other Gammaproteobacteria > Oleiphilus)
The steps and any description are KEGG's general ones. This genome's genes are matched to them by orthology.

Reaction sequence 1
1. Oxaloacetate + Propanoyl-CoA <=> 2-Methylcitrate. 2-Methylcitrate + CoA <=> Propanoyl-CoA + Oxaloacetate + H2O (R00931, EC 2.3.3.5). Catalysed by 2-methylcitrate synthase: OLMES_5291.
2. 2-Methylcitrate => 2-Methyl-trans-aconitate. 2-Methylcitrate <=> 2-Methyl-trans-aconitate + H2O (R11263, EC 4.2.1.117). Catalysed by 2-methylcitrate dehydratase (2-methyl-trans-aconitate forming): OLMES_5290.
3. 2-Methyl-trans-aconitate <=> (Z)-But-2-ene-1,2,3-tricarboxylate (R11264, EC 5.3.3.-). Catalysed by 2-methylaconitate isomerase: OLMES_5289.
4. (Z)-But-2-ene-1,2,3-tricarboxylate <=> (2S,3R)-3-Hydroxybutane-1,2,3-tricarboxylate. (2S,3R)-3-Hydroxybutane-1,2,3-tricarboxylate <=> (Z)-But-2-ene-1,2,3-tricarboxylate + H2O (R04425, EC 4.2.1.99). Catalysed by aconitate hydratase 2 / 2-methylisocitrate dehydratase: OLMES_2230.
5. (2S,3R)-3-Hydroxybutane-1,2,3-tricarboxylate <=> Succinate. (2S,3R)-3-Hydroxybutane-1,2,3-tricarboxylate <=> Pyruvate + Succinate (R00409, EC 4.1.3.30). Catalysed by isocitrate/methylisocitrate lyase: OLMES_5156; methylisocitrate lyase: OLMES_5292.
6. Succinate => Fumarate. Quinone + Succinate <=> Hydroquinone + Fumarate (R02164, EC 1.3.5.1). Catalysed by succinate dehydrogenase flavoprotein subunit: OLMES_3436; succinate dehydrogenase iron-sulfur subunit: OLMES_3435; succinate dehydrogenase cytochrome b subunit: OLMES_3438; succinate dehydrogenase membrane anchor subunit: OLMES_3437.
7. Fumarate => (S)-Malate. (S)-Malate <=> Fumarate + H2O (R01082, EC 4.2.1.2). Catalysed by fumarate hydratase, class I: OLMES_3479; fumarate hydratase, class II: OLMES_5191.
8. (S)-Malate => Oxaloacetate. (S)-Malate + NAD+ <=> Oxaloacetate + NADH + H+ (R00342, EC 1.1.1.37). Catalysed by malate dehydrogenase: OLMES_0200. Alternatively: (S)-Malate + Quinone <=> Oxaloacetate + Hydroquinone (R00361, EC 1.1.5.4). Catalysed by malate dehydrogenase (quinone): OLMES_2653, OLMES_4453.

Further reactions
Propenoyl-CoA <=> 3-Hydroxypropionyl-CoA. 3-Hydroxypropionyl-CoA <=> Propenoyl-CoA + H2O (R03045, EC 4.2.1.17). Catalysed by 3-hydroxyacyl-CoA dehydrogenase / enoyl-CoA hydratase / 3-hydroxybutyryl-CoA epimerase: OLMES_2467, OLMES_3516, OLMES_5091; 3-hydroxyacyl-CoA dehydrogenase / enoyl-CoA hydratase / 3-hydroxybutyryl-CoA epimerase / enoyl-CoA isomerase: OLMES_2513.
3-Oxopropanoate => Acetyl-CoA. 3-Oxopropanoate + CoA + NAD+ <=> Acetyl-CoA + CO2 + NADH + H+ (R00705, EC 1.2.1.18, 1.2.1.27). Catalysed by malonate-semialdehyde dehydrogenase (acetylating) / methylmalonate-semialdehyde dehydrogenase: OLMES_4818.
3-Oxopropanoate => Acetyl-CoA. 3-Oxopropanoate + CoA + NADP+ <=> Acetyl-CoA + CO2 + NADPH + H+ (R00706, EC 1.2.1.18). Catalysed by malonate-semialdehyde dehydrogenase (acetylating) / methylmalonate-semialdehyde dehydrogenase: OLMES_4818.
(S)-Methylmalonyl-CoA <=> (R)-Methylmalonyl-CoA. (R)-Methylmalonyl-CoA <=> (S)-Methylmalonyl-CoA (R02765, EC 5.1.99.1). Catalysed by methylmalonyl-CoA/ethylmalonyl-CoA epimerase: OLMES_2178.
Propanoyl-CoA <=> Propionyladenylate. Propionyladenylate + CoA <=> AMP + Propanoyl-CoA (R00926, EC 6.2.1.1). Catalysed by acetyl-CoA synthetase: OLMES_4400.
Propionyladenylate <=> Propanoate. ATP + Propanoate <=> Diphosphate + Propionyladenylate (R01354, EC 6.2.1.1). Catalysed by acetyl-CoA synthetase: OLMES_4400.
Propanoyl phosphate <=> Propanoyl-CoA. Propanoyl-CoA + Orthophosphate <=> Propanoyl phosphate + CoA (R00921, EC 2.3.1.8). Catalysed by phosphate acetyltransferase: OLMES_2492.
Thiamin diphosphate + 2-Oxobutanoate => 2-(alpha-Hydroxypropyl)thiamine diphosphate. 2-Oxobutanoate + Thiamin diphosphate <=> 2-(alpha-Hydroxypropyl)thiamine diphosphate + CO2 (R10996, EC 1.2.4.4). Catalysed by 2-oxoisovalerate dehydrogenase E1 component subunit alpha: OLMES_0858; 2-oxoisovalerate dehydrogenase E1 component subunit beta: OLMES_0857.
2-(alpha-Hydroxypropyl)thiamine diphosphate + Enzyme N6-(lipoyl)lysine <=> Enzyme N6-(S-propyldihydrolipoyl)lysine + Thiamin diphosphate (R10997, EC 1.2.4.4). Catalysed by 2-oxoisovalerate dehydrogenase E1 component subunit alpha: OLMES_0858; 2-oxoisovalerate dehydrogenase E1 component subunit beta: OLMES_0857.
Enzyme N6-(S-propyldihydrolipoyl)lysine => Enzyme N6-(dihydrolipoyl)lysine + Propanoyl-CoA. Propanoyl-CoA + Enzyme N6-(dihydrolipoyl)lysine <=> CoA + Enzyme N6-(S-propyldihydrolipoyl)lysine (R10998, EC 2.3.1.168). Catalysed by 2-oxoisovalerate dehydrogenase E2 component (dihydrolipoyl transacylase): OLMES_0856.
Enzyme N6-(dihydrolipoyl)lysine => Enzyme N6-(lipoyl)lysine. Enzyme N6-(dihydrolipoyl)lysine + NAD+ <=> Enzyme N6-(lipoyl)lysine + NADH + H+ (R07618, EC 1.8.1.4). Catalysed by dihydrolipoyl dehydrogenase: OLMES_3432.
Propanoate <=> Propanoyl-CoA. Acetyl-CoA + Propanoate <=> Acetate + Propanoyl-CoA (R00928, EC 2.8.3.1). Catalysed by propionate CoA-transferase: OLMES_1406.
Propanoate <=> Propanoyl phosphate. ATP + Propanoate <=> ADP + Propanoyl phosphate (R01353, EC 2.7.2.1). Catalysed by acetate kinase: OLMES_0168.
Propenoyl-CoA => Propanoyl-CoA. Propanoyl-CoA + NADP+ <=> Propenoyl-CoA + NADPH + H+ (R00919, EC 1.3.1.-). Catalysed by acrylyl-CoA reductase (NADPH): OLMES_3025.
beta-Alanine <=> 3-Oxopropanoate. beta-Alanine + 2-Oxoglutarate <=> 3-Oxopropanoate + L-Glutamate (R00908, EC 2.6.1.19). Catalysed by 4-aminobutyrate aminotransferase: OLMES_1546.
(S)-Methylmalonate semialdehyde => Propanoyl-CoA. (S)-Methylmalonate semialdehyde + CoA + NAD+ <=> Propanoyl-CoA + CO2 + NADH + H+ (R00935, EC 1.2.1.27). Catalysed by malonate-semialdehyde dehydrogenase (acetylating) / methylmalonate-semialdehyde dehydrogenase: OLMES_4818.
Succinate <=> Succinyl-CoA. ATP + Succinate + CoA <=> ADP + Orthophosphate + Succinyl-CoA (R00405, EC 6.2.1.5). Catalysed by succinyl-CoA synthetase alpha subunit: OLMES_3430; succinyl-CoA synthetase beta subunit: OLMES_3431.
Methylglyoxal => Hydroxyacetone. Methylglyoxal + NADPH + H+ <=> Hydroxyacetone + NADP+ (R02528, EC 1.1.1.-). Catalysed by NADP-dependent alcohol dehydrogenase: OLMES_5303.
(S)-Lactate <=> Lactoyl-CoA. Lactoyl-CoA + Propanoate <=> (S)-Lactate + Propanoyl-CoA (R01449, EC 2.8.3.1). Catalysed by propionate CoA-transferase: OLMES_1406.

This pathway is Propanoate metabolism - Oleiphilus messinensis.
KEGG pathway ome00640
Class: Metabolism > Carbohydrate metabolism

Modules complete in this genome
Methylcitrate cycle (M00982)
